SCN4A: predicted functional interactions
Reactome functional interaction network. Organism: Homo sapiens.

- SCN4A has a predicted functional interaction (classifier score) with SCN2A (0.96), SCN3A (0.98), SCN8A (0.96).